Cobalamin transport and metabolism - Deinococcus geothermalis
KEGG pathway dge04980
Organism: Deinococcus geothermalis (Prokaryotes > Bacteria > Deinococcota > Deinococcus)
Genes are placed on KEGG's reference pathway by orthology. The organism may not use every step.
Class: Organismal Systems > Digestive system

## Interactions and regulation (reference wiring, genes placed by orthology)
* Dgeo_0666 [MMAB] activates Cob(II)alamin by binding.
* Cobamide coenzyme activates Dgeo_1320 [MUT].
* Cobamide coenzyme binds Dgeo_1322 [MMAA]/Dgeo_1613 [MMAA].
* Dgeo_1322 [MMAA]/Dgeo_1613 [MMAA] binds Dgeo_1320 [MUT].

## Genes
* Dgeo_0666: cobalamin adenosyltransferase [K00798; EC 2.5.1.17]
* Dgeo_1322: methylmalonyl-CoA mutase metallochaperone MeaB [K07588; EC 3.6.5.-]
* Dgeo_1613: GTPase of G3E family, ArgK-like protein [K07588; EC 3.6.5.-]
* Dgeo_1320: methylmalonyl-CoA mutase, beta subunit [K01847; EC 5.4.99.2]
* Dgeo_1336: 5-methyltetrahydrofolate--homocysteine methyltransferase [K00548; EC 2.1.1.13]
